L-alanine degradation via dehydrogenase pathway in Bacillus infantis NRRL B-14911

Class: Amino-acid degradation. Proteins placed by automatic annotation (unreviewed entries).

Sub-pathway: NH(3) and pyruvate from L-alanine
Step 1 of 1: alanine dehydrogenase (EC 1.4.1.1). Genes: N288_19710 (U5LEJ0)
  L-alanine + NAD(+) + H2O = pyruvate + NH4(+) + NADH + H(+) [RHEA:18405]
